Glycosylphosphatidylinositol-anchor biosynthesis in Nyctiprogne leucopyga

Class: Glycolipid biosynthesis. Proteins placed by automatic annotation (unreviewed entries).

Member: phosphatidylinositol N-acetylglucosaminyltransferase (EC 2.4.1.198). Genes: Piga (NYCLEU_R02118, A0A7L4CKB9)
  a 1,2-diacyl-sn-glycero-3-phospho-(1D-myo-inositol) + UDP-N-acetyl-alpha-D-glucosamine = a 6-(N-acetyl-alpha-D-glucosaminyl)-1-(1,2-diacyl-sn-glycero-3-phospho)-1D-myo-inositol + UDP + H(+) [RHEA:14789]
Other members. Genes: Pigw (NYCLEU_R07287, A0A7L4BQR0), Pigo (NYCLEU_R07624, A0A7L4BRQ6), Pigh (NYCLEU_R11669, A0A7L4C0K9), Pigm (NYCLEU_R04098, A0A7L4C9A8), Pigx (NYCLEU_R12682, A0A7L4CEL9), Pigf (NYCLEU_R08454, A0A7L4CFQ1), Pigg (NYCLEU_R11139, A0A7L4CHI2), Pigc (NYCLEU_R11142, A0A7L4CIT0), Pigu (NYCLEU_R07723, A0A7L4CIW0), Pigp (NYCLEU_R08423, A0A7L4CJZ4), Pigl (NYCLEU_R13906, A0A7L4CKL3), Pign (NYCLEU_R13953, A0A7L4CKT8), Pigs (NYCLEU_R09367, A0A7L4CN97)
